Glycosylphosphatidylinositol-anchor biosynthesis in Pelecanoides urinatrix

Class: Glycolipid biosynthesis. Proteins placed by automatic annotation (unreviewed entries).

Member: phosphatidylinositol N-acetylglucosaminyltransferase (EC 2.4.1.198). Genes: Piga (PELURI_R09207, A0A7L3BQI8)
  a 1,2-diacyl-sn-glycero-3-phospho-(1D-myo-inositol) + UDP-N-acetyl-alpha-D-glucosamine = a 6-(N-acetyl-alpha-D-glucosaminyl)-1-(1,2-diacyl-sn-glycero-3-phospho)-1D-myo-inositol + UDP + H(+) [RHEA:14789]
Other members. Genes: Pigs (PELURI_R04658, A0A7L3BHK2), Pigf (PELURI_R02822, A0A7L3BI05), Pigk (PELURI_R07467, A0A7L3BKF4), Pigc (PELURI_R09994, A0A7L3BKH3), Pigl (PELURI_R04810, A0A7L3BRD5), Pigp (PELURI_R14706, A0A7L3BRR5), Pign (PELURI_R07140, A0A7L3BTV9), Pigu (PELURI_R01268, A0A7L3BZ77), Pigw (PELURI_R11308, A0A7L3C1D5), Pigx (PELURI_R08996, A0A7L3C6R1), Pigv (PELURI_R10586, A0A7L3C9Y1), Pigo (PELURI_R13122, A0A7L3CAM5), Pigh (PELURI_R14799, A0A7L3CHB5), Pigm (PELURI_R08830, A0A7L3CNJ2)
